Glycerol degradation via glycerol kinase pathway in Hibiscus syriacus

Class: Polyol metabolism. Proteins placed by automatic annotation (unreviewed entries).

Sub-pathway: sn-glycerol 3-phosphate from glycerol
Step 1 of 1: glycerol kinase (EC 2.7.1.30). Genes: F3Y22_tig00117021pilonHSYRG00220 (A0A6A2XH84), F3Y22_tig00112350pilonHSYRG00003 (A0A6A2Y5J0), F3Y22_tig00110332pilonHSYRG01004 (A0A6A3B239), F3Y22_tig00110194pilonHSYRG00032 (A0A6A3BGV3)
  glycerol + ATP = sn-glycerol 3-phosphate + ADP + H(+) [RHEA:21644]
